Glycerophospholipid metabolism - Caldichromatium japonicum
KEGG pathway cjap00564
Organism: Caldichromatium japonicum (Prokaryotes > Bacteria > other Gammaproteobacteria > Caldichromatium)
Projected from a reference pathway through KEGG orthologs, so not all of it need apply to this organism.
Class: Metabolism > Lipid metabolism

[Phosphatidylethanolamine (PE) biosynthesis, PA => PS => PE (module M00093, complete in this genome)]
(1) Phosphatidate => CDP-diacylglycerol. CTP + Phosphatidate <=> Diphosphate + CDP-diacylglycerol (R01799, EC 2.7.7.41). Catalysed by phosphatidate cytidylyltransferase: GWK36_04080.
(2) CDP-diacylglycerol => Phosphatidylserine. CDP-diacylglycerol + L-Serine <=> CMP + Phosphatidylserine (R01800, EC 2.7.8.8). Catalysed by CDP-diacylglycerol---serine O-phosphatidyltransferase: pssA (GWK36_10055).
(3) Phosphatidylserine => Phosphatidylethanolamine. Phosphatidylserine <=> Phosphatidylethanolamine + CO2 (R02055, EC 4.1.1.65). Catalysed by phosphatidylserine decarboxylase: psd (GWK36_04205).

[Further reactions]
1,2-Diacyl-sn-glycerol => Phosphatidate. ATP + 1,2-Diacyl-sn-glycerol <=> ADP + Phosphatidate (R02240, EC 2.7.1.107). Catalysed by diacylglycerol kinase (ATP): GWK36_05635.
sn-Glycerol 3-phosphate <=> Glycerone phosphate. sn-Glycerol 3-phosphate + NAD+ <=> Glycerone phosphate + NADH + H+ (R00842, EC 1.1.1.94). Catalysed by glycerol-3-phosphate dehydrogenase (NAD(P)+): GWK36_01035.
1-Acyl-sn-glycerol 3-phosphate => Phosphatidate. Phosphatidate + CoA <=> 1-Acyl-sn-glycerol 3-phosphate + Acyl-CoA (R02241, EC 2.3.1.51). Catalysed by 1-acyl-sn-glycerol-3-phosphate acyltransferase: GWK36_14395, GWK36_03350.
sn-Glycerol 3-phosphate <=> Glycerone phosphate. sn-Glycerol 3-phosphate + NADP+ <=> Glycerone phosphate + NADPH + H+ (R00844, EC 1.1.1.94). Catalysed by glycerol-3-phosphate dehydrogenase (NAD(P)+): GWK36_01035.
sn-Glycerol 3-phosphate => 1-Acyl-sn-glycerol 3-phosphate. Acyl phosphate + sn-Glycerol 3-phosphate <=> 1-Acyl-sn-glycerol 3-phosphate + Orthophosphate (R12241, EC 2.3.1.275). Catalysed by acyl phosphate:glycerol-3-phosphate acyltransferase: plsY (GWK36_04340).
CDP-diacylglycerol => Phosphatidylglycerophosphate. CDP-diacylglycerol + sn-Glycerol 3-phosphate <=> CMP + Phosphatidylglycerophosphate (R01801, EC 2.7.8.5). Catalysed by CDP-diacylglycerol---glycerol-3-phosphate 3-phosphatidyltransferase: pgsA (GWK36_06795).
Phosphatidylglycerophosphate => Phosphatidylglycerol. Phosphatidylglycerophosphate + H2O <=> Phosphatidylglycerol + Orthophosphate (R02029, EC 3.1.3.27). Catalysed by phosphatidylglycerophosphatase A: GWK36_04970.
CDP-diacylglycerol + Phosphatidylglycerol => Cardiolipin. Phosphatidylglycerol + CDP-diacylglycerol <=> Cardiolipin + CMP (R02030, EC 2.7.8.41). Catalysed by cardiolipin synthase (CMP-forming): GWK36_04695.

[Modules complete in this genome]
Phosphatidylethanolamine (PE) biosynthesis, PA => PS => PE (M00093)
